Starch and sucrose metabolism in unclassified Christensenellaceae-Catabacteriaceae (metagenomic species pangenome msp_1667)
Subsystem of Gut microbiome atlas model msp_1667, a genome-scale metabolic model of unclassified Christensenellaceae-Catabacteriaceae (metagenomic species pangenome msp_1667). It holds 11 reactions.
The model file names no subsystems; reactions are grouped by the subsystem or pathway that their identifiers have in BiGG, VMH, KEGG or MetaCyc, so a group may be only a fragment of its pathway.

1. beta-D-Glucoside glucohydrolase (rxn00020), EC 3.2.1.21
   H2O + CELB -> 2 beta-D-Glucose  (cytosol)

2. 1,4-beta-D-Glucan glucohydrolase (rxn00222), EC 3.2.1.74, 3.2.1.21
   H2O + CELB -> 2 D-Glucose  (cytosol)

3. Amylomaltase (maltotriose) (rxn08126), EC 2.4.1.25
   Maltose + Amylotriose <-> D-Glucose + Maltotetraose  (cytosol)

4. Amylomaltase (maltotetraose) (rxn08127), EC 2.4.1.25
   Maltose + Maltotetraose <-> D-Glucose + Maltopentaose  (cytosol)

5. Amylomaltase (maltopentaose) (rxn08128), EC 2.4.1.25
   Maltose + Maltopentaose <-> D-Glucose + Maltohexaose  (cytosol)

6. 1,4-alpha-D-Glucan:orthophosphate alpha-D-glucosyltransferase (rxn06096), EC 2.4.1.1
   Phosphate + H+ + Starch <-> Glucose-1-phosphate + Amylose  (cytosol)

7. ATP:alpha-D-glucose-1-phosphate adenyltransferase (rxn00695), EC 2.7.7.27
   ATP + Glucose-1-phosphate <-> PPi + ADPglucose  (cytosol)

8. Cyclomaltodextrin dextrin-hydrolase (decyclizing) (rxn06316), EC 3.2.1.54
   H2O + Cyclomaltodextrin -> Maltodextrin  (cytosol)

9. D-Glucoside glucohydrolase (rxn06403), EC 3.2.1.21
   H2O + D-Glucoside -> D-Glucose + ROH  (cytosol)

10. 1,4-alpha-D-Glucan maltohydrolase (rxn06097), EC 3.2.1.2
   Starch -> 4 D-Glucose + Maltose  (cytosol)

11. alpha-D-Glucoside glucohydrolase (rxn00022), EC 3.2.1.20
   H2O + Maltose -> 2 D-Glucose  (cytosol)